A KEGG organism pathway
Organism: Candidatus Accumulibacter phosphatis (Prokaryotes > Bacteria > Betaproteobacteria > Accumulibacter)
Derived from the reference map by orthology, which does not show that the pathway is active here.

Reaction sequence 1 (genes listed for only part of it)
Step 1: Phenylacetic acid => Phenylacetyl-CoA. ATP + Phenylacetic acid + CoA <=> AMP + Diphosphate + Phenylacetyl-CoA (R02539, EC 6.2.1.30). Catalysed by phenylacetate-CoA ligase: CAP2UW1_2787.
Step 2: Phenylacetyl-CoA => 2-(1,2-Epoxy-1,2-dihydrophenyl)acetyl-CoA. Reaction R09838. No gene is listed for this step.
Step 3: 2-(1,2-Epoxy-1,2-dihydrophenyl)acetyl-CoA <=> 2-Oxepin-2(3H)-ylideneacetyl-CoA (R09837, EC 5.3.3.18). Catalysed by 2-(1,2-epoxy-1,2-dihydrophenyl)acetyl-CoA isomerase: CAP2UW1_2757.
Step 4: 2-Oxepin-2(3H)-ylideneacetyl-CoA => 3-Oxo-5,6-dehydrosuberyl-CoA semialdehyde. Reaction R09836. No gene is listed for this step.
Step 5: 3-Oxo-5,6-dehydrosuberyl-CoA semialdehyde => 3-Oxo-5,6-dehydrosuberyl-CoA. Reaction R09820. No gene is listed for this step.
Step 6: 3-Oxo-5,6-dehydrosuberyl-CoA => 5-Carboxy-2-pentenoyl-CoA. 3-Oxo-5,6-dehydrosuberyl-CoA + CoA <=> 5-Carboxy-2-pentenoyl-CoA + Acetyl-CoA (R09839, EC 2.3.1.223). Catalysed by 2-(1,2-epoxy-1,2-dihydrophenyl)acetyl-CoA isomerase: CAP2UW1_2757.
Step 7: 5-Carboxy-2-pentenoyl-CoA => (3S)-3-Hydroxyadipyl-CoA. 5-Carboxy-2-pentenoyl-CoA + H2O <=> (3S)-3-Hydroxyadipyl-CoA (R06942, EC 4.2.1.17). Catalysed by enoyl-CoA hydratase: CAP2UW1_3194.
Step 8: (3S)-3-Hydroxyadipyl-CoA => 3-Oxoadipyl-CoA. (3S)-3-Hydroxyadipyl-CoA + NAD+ <=> 3-Oxoadipyl-CoA + NADH + H+ (R06941, EC 1.1.1.157). Catalysed by 3-hydroxybutyryl-CoA dehydrogenase: CAP2UW1_2758.
Step 9: 3-Oxoadipyl-CoA => Succinyl-CoA. Reaction R00829. No gene is listed for this step.

Further reactions
trans-3-Hydroxycinnamate => trans-2,3-Dihydroxycinnamate. trans-3-Hydroxycinnamate + Oxygen + NADH + H+ <=> trans-2,3-Dihydroxycinnamate + H2O + NAD+ (R06787, EC 1.14.13.127). Catalysed by 3-(3-hydroxy-phenyl)propionate hydroxylase: CAP2UW1_3286.
3-(3-Hydroxyphenyl)propanoic acid => 3-(2,3-Dihydroxyphenyl)propanoate. 3-(3-Hydroxyphenyl)propanoic acid + Oxygen + NADH + H+ <=> 3-(2,3-Dihydroxyphenyl)propanoate + H2O + NAD+ (R06786, EC 1.14.13.127). Catalysed by 3-(3-hydroxy-phenyl)propionate hydroxylase: CAP2UW1_3286.
Phenylacetyl-CoA => Phenylacetic acid. Phenylacetyl-CoA + H2O <=> Phenylacetic acid + CoA (R09840, EC 3.1.2.-). Catalysed by acyl-CoA thioesterase: CAP2UW1_2759.
Phenylpyruvate <=> L-Phenylalanine. L-Phenylalanine + 2-Oxoglutarate <=> Phenylpyruvate + L-Glutamate (R00694, EC 2.6.1.57, 2.6.1.9). Catalysed by histidinol-phosphate aminotransferase: CAP2UW1_4034, CAP2UW1_2902; aromatic-amino-acid transaminase: CAP2UW1_2333.
D-Phenylalanine => Phenylpyruvate. D-Phenylalanine + H2O + Quinone <=> Phenylpyruvate + Ammonia + Hydroquinone (R01374, EC 1.4.5.1). Catalysed by D-amino-acid dehydrogenase: CAP2UW1_0929.
L-Phenylalanine => 2-Phenylacetamide. L-Phenylalanine + Oxygen <=> 2-Phenylacetamide + CO2 (R00698, EC 1.11.1.21). Catalysed by catalase-peroxidase: CAP2UW1_2411.

Compounds on the reference map, across all species
Pyruvate; Acetyl-CoA; Succinate; L-Phenylalanine; L-Tyrosine; Acetaldehyde; Succinyl-CoA; Fumarate; Phenylpyruvate; trans-Cinnamate; Benzoyl-CoA; Phenylacetyl-CoA; 2-Hydroxy-2,4-pentadienoate; Phenylacetaldehyde; 4-Hydroxyphenylacetate; 3-(2-Hydroxyphenyl)propanoate; trans-2-Hydroxycinnamate; alpha-Oxo-benzeneacetic acid; 3-Oxoadipyl-CoA; D-Phenylalanine; 2-Phenylacetamide; 2-Hydroxy-3-phenylpropenoate; N-Acetyl-L-phenylalanine; 4-Hydroxy-2-oxopentanoate; 3-(2,3-Dihydroxyphenyl)propanoate; Phenylacetylglutamine; 2-Hydroxy-6-oxonona-2,4-diene-1,9-dioate; Phenethylamine; 3-Hydroxyphenylacetate; Phenylacetylglycine; Phenyllactate; Phenylpropanoate; 2-Hydroxyphenylacetate; Phenylethyl alcohol; 2,6-Dihydroxyphenylacetate; Phenylacetic acid; 3-(3-Hydroxyphenyl)propanoic acid; cis-3-(Carboxy-ethyl)-3,5-cyclo-hexadiene-1,2-diol; trans-3-Hydroxycinnamate; cis-3-(3-Carboxyethenyl)-3,5-cyclohexadiene-1,2-diol; trans-2,3-Dihydroxycinnamate; 2-Hydroxy-6-ketononatrienedioate; 5-Carboxy-2-pentenoyl-CoA; (3S)-3-Hydroxyadipyl-CoA; Phenylglyoxylyl-CoA; 3-Oxo-5,6-dehydrosuberyl-CoA; 3-Oxo-5,6-dehydrosuberyl-CoA semialdehyde; 2-Oxepin-2(3H)-ylideneacetyl-CoA; 2-(1,2-Epoxy-1,2-dihydrophenyl)acetyl-CoA

Name of this pathway: Phenylalanine metabolism - Candidatus Accumulibacter phosphatis
KEGG pathway app00360
Class: Metabolism > Amino acid metabolism

Related pathways
Glycolysis / Gluconeogenesis; Citrate cycle (TCA cycle); Tyrosine metabolism; Benzoate degradation; Phenylalanine, tyrosine and tryptophan biosynthesis; Styrene degradation
